Target: LOC120103164
Organism: Rattus norvegicus (translated from human by orthology)
Evidence: text mining, prediction, high-throughput screens or automatic expansion of pathway diagrams; not curated as such by hand
Identifier: D3Z919

Text-mined or predicted regulation:
Irf9 induces transcription of LOC120103164 [ExTRI; PMID 15145216, 20403236, 22252317, 22626811, 8864350, 9186002]
A6HJ62 induces transcription of LOC120103164 [ExTRI; PMID 7796811, 8683106, 9831114]
Spi1 induces transcription of LOC120103164 [ExTRI; PMID 11244574, 17108032, 20585034]
A0A0G2JXN7 represses transcription of LOC120103164 [ExTRI, GEREDB; PMID 11533227, 14581002]
A6HI87 induces transcription of LOC120103164 [ExTRI; PMID 17114181, 8660964]
Prdm1 induces transcription of LOC120103164 [ExTRI; PMID 1851123, 19828629]
Ssrp1 (FACT complex subunit SSRP1) induces transcription of LOC120103164 [ExTRI; PMID 14978477, 1542667]
Tp53 (Cellular tumor antigen p53) induces transcription of LOC120103164 [ExTRI; PMID 19416861, 22509910]
A0A8I6AKC1 induces transcription of LOC120103164 [ExTRI; PMID 23065153]
A6HAA1 induces transcription of LOC120103164 [ExTRI; PMID 2495183]
A6IUK8 induces transcription of LOC120103164 [ExTRI; PMID 21399658]
A6JXQ0 induces transcription of LOC120103164 [ExTRI; PMID 10894164]
Atf2 (Cyclic AMP-dependent transcription factor ATF-2) induces transcription of LOC120103164 [ExTRI; PMID 16641293]
Bcl6 induces transcription of LOC120103164 [ExTRI; PMID 24489092]
Cebpb (CCAAT/enhancer-binding protein beta) induces transcription of LOC120103164 [ExTRI; PMID 15878863]
Ets2 induces transcription of LOC120103164 [ExTRI; PMID 15971268]
F7FAC1 induces transcription of LOC120103164 [ExTRI; PMID 10037767]
Mta2 induces transcription of LOC120103164 [ExTRI; PMID 18353770]
Rel induces transcription of LOC120103164 [ExTRI; PMID 1542667]
Smad7 induces transcription of LOC120103164 [ExTRI; PMID 16308570]
Sp1 (Transcription factor Sp1) induces transcription of LOC120103164 [ExTRI; PMID 16387799]
Tcf12 (Transcription factor 12) induces transcription of LOC120103164 [ExTRI; PMID 21498520]
Thap12 induces transcription of LOC120103164 [ExTRI; PMID 20061403]
Usf2 induces transcription of LOC120103164 [ExTRI; PMID 17446190]
Znf143 (Zinc finger protein 143) induces transcription of LOC120103164 [ExTRI; PMID 7797467]
Transcription factors without a cited paper, each regulates transcription of LOC120103164: A0A8I5ZMQ8, A6IHU9, Foxa1, Tfap2c [PAZAR, DoRothEA confidence D]; A0A8I6AEB9, Hes1 [ReMap, DoRothEA confidence D]; Ebf1 [ENCODE-proximal]